N-acetylmuramate degradation in Streptomyces noursei

Class: Amino-sugar metabolism. Proteins placed by automatic annotation (unreviewed entries).

Member: N-acetylmuramic acid 6-phosphate etherase (EC 4.2.1.126). Genes: murQ (AOB60_37990, A0A2N8P4M9)
  N-acetyl-D-muramate 6-phosphate + H2O = N-acetyl-D-glucosamine 6-phosphate + (R)-lactate [RHEA:26410]
